One subsystem of AGORA2 Delftia acidovorans CCUG 15835, a genome-scale metabolic model of Delftia acidovorans CCUG 15835, version 2.01: 4 reactions and 9 genes.

- D-Glucose 1-phosphate + GTP + proton -> GDP-glucose + Diphosphate in the cytosol. GTP:alpha-D-glucose-1-phosphate guanylyltransferase, encoded by WP_016453519.1 or HMPREF9702_RS08275.
- CDP-3,6-dideoxy-D-glucose <-> CDP-3,6-dideoxy-D-mannose in the cytosol. CDP-3,6-dideoxy-D-glucose 2-epimerase, encoded by WP_051139106.1 or WP_016452411.1 or HMPREF9702_RS25770.
- dTTP + D-Glucose 1-phosphate + proton -> dTDP-glucose(2-) + Diphosphate in the cytosol. Glucose-1-Phosphate Thymidylyltransferase (EC 2.7.7.24), encoded by WP_016451845.1 or HMPREF9702_RS19665.
- dTDP-glucose(2-) -> dTDP-4-dehydro-6-deoxy-alpha-D-glucose(2-) + Water in the cytosol. DTDPglucose 4, 6-Dehydratase (EC 4.2.1.46), encoded by HMPREF9702_RS19675 or WP_016451847.1.

Subsystem: Nucleotide sugar metabolism